Pathway: Glutathione metabolism - Clostridium saccharoperbutylacetonicum
KEGG pathway csr00480
Organism: Clostridium saccharoperbutylacetonicum (Prokaryotes > Bacteria > Clostridia > Clostridium)
Derived from the reference map by orthology, which does not show that the pathway is active here.
Class: Metabolism > Metabolism of other amino acids

[Glutathione biosynthesis, glutamate => glutathione (module M00118, partly present)]
1. L-Glutamate => gamma-L-Glutamyl-L-cysteine. ATP + L-Glutamate + L-Cysteine <=> ADP + Orthophosphate + gamma-L-Glutamyl-L-cysteine (R00894, EC 6.3.2.2). Catalysed by glutamate---cysteine ligase: gshAB (Cspa_c28040).
2. gamma-L-Glutamyl-L-cysteine => Glutathione. ATP + gamma-L-Glutamyl-L-cysteine + Glycine <=> ADP + Orthophosphate + Glutathione (R00497, EC 6.3.2.3). Catalysed by glutamate---cysteine ligase / glutathione synthase: gshAB.

[Further reactions]
- 5-Oxoproline => L-Glutamate. ATP + 5-Oxoproline + 2 H2O <=> ADP + Orthophosphate + L-Glutamate (R00251, EC 3.5.2.9). Catalysed by 5-oxoprolinase (ATP-hydrolysing) subunit A: Cspa_c40070.
- Glutathione => Glutathione disulfide. Hydrogen peroxide + 2 Glutathione <=> Glutathione disulfide + 2 H2O (R00274, EC 1.11.1.9). Catalysed by glutathione peroxidase: gpo (Cspa_c10550), gpxA (Cspa_c10580).
- Cys-Gly => Glycine + L-Cysteine. Cys-Gly + H2O <=> L-Cysteine + Glycine (R00899, EC 3.4.13.-). Catalysed by dipeptidase D: Cspa_c52430.
- R-S-Cysteinylglycine => S-Substituted L-cysteine + Glycine. R-S-Cysteinylglycine + H2O <=> S-Substituted L-cysteine + Glycine (R04951, EC 3.4.13.-). Catalysed by dipeptidase D: Cspa_c52430.
- NADP+ => NADPH. Isocitrate + NADP+ <=> 2-Oxoglutarate + CO2 + NADPH + H+ (R00267, EC 1.1.1.42). Catalysed by isocitrate dehydrogenase: icd (Cspa_c44110).
- Putrescine => Spermidine. S-Adenosylmethioninamine + Putrescine <=> 5'-Methylthioadenosine + Spermidine (R01920, EC 2.5.1.16). Catalysed by spermidine synthase: speE (Cspa_c46450).
- Cadaverine => Aminopropylcadaverine. S-Adenosylmethioninamine + Cadaverine <=> 5'-Methylthioadenosine + Aminopropylcadaverine (R08359, EC 2.5.1.16). Catalysed by spermidine synthase: speE.

[Other genes on the map]
- [EC:3.4.13.-]
